Organism: Halomicrobium mukohataei DSM 12286. Proteins placed by automatic annotation (unreviewed entries).

Sub-pathway: D-ribose 5-phosphate from D-ribulose 5-phosphate (non-oxidative stage)
Step 1 of 1: ribose-5-phosphate isomerase (EC 5.3.1.6). Genes: rpiA (Hmuk_1135, C7P232)
  aldehydo-D-ribose 5-phosphate = D-ribulose 5-phosphate [RHEA:14657]

Sub-pathway: D-ribulose 5-phosphate from D-glucose 6-phosphate (oxidative stage)
Step 1 of 3: glucose-6-phosphate dehydrogenase [NAD(P)(+)] (EC 1.1.1.363). Genes: Hmuk_0576 (C7NZ22)
  D-glucose 6-phosphate + NAD(+) = 6-phospho-D-glucono-1,5-lactone + NADH + H(+) [RHEA:38215]

Not placed at a step:
Member: phosphogluconate dehydrogenase (NAD(+)-dependent, decarboxylating) (EC 1.1.1.343). Genes: Hmuk_0410 (C7NXV6)
  6-phospho-D-gluconate + NAD(+) = D-ribulose 5-phosphate + CO2 + NADH [RHEA:33023]

Pathway: pentose phosphate pathway (carbohydrate degradation) in Halomicrobium mukohataei DSM 12286.
